eumelanin biosynthesis

Organism: Zea mays
Source: CornCyc table of 20230103 (computationally predicted pathway/genome database)

Steps:
1. L-dopachrome => 5,6-dihydroxyindole-2-carboxylate (EC 5.3.3.12; DOPACHROME-DELTA-ISOMERASE-RXN)
   enzyme: L-dopachrome tautomerase, encoded by Zm00001eb195060, Zm00001eb226780
2. 5,6-dihydroxyindole-2-carboxylate + dioxygen + a reduced two electron carrier => indole-5,6-quinone-2-carboxylate + 2 H2O + an oxidized electron carrier (RXN-11406)
   no enzyme is linked to this step in the database
3. H+ + L-dopachrome => 5,6-dihydroxyindole + CO2 (RXN-11403; spontaneous)
4. 5,6-dihydroxyindole + dioxygen + a reduced two electron carrier => indole-5,6-quinone + 2 H2O + an oxidized electron carrier (RXN-11404)
   no enzyme is linked to this step in the database
5. indole-5,6-quinone + indole-5,6-quinone-2-carboxylate + 5,6-dihydroxyindole-2-carboxylate + 5,6-dihydroxyindole => melanochrome (RXN-11408)
   no enzyme is linked to this step in the database
   follows step 2
6. n melanochrome => eumelanin (RXN-11444)
   no enzyme is linked to this step in the database

Genes (2): Zm00001eb195060, Zm00001eb226780

Identifier: PWY-6498
Synonyms: melanochrome biosynthesis; melanogenesis
Pathway class: Other Biosynthesis
Evidence in the reference record: computational

Summary (from the reference record of this pathway):
Summary from MetaCyc:

Eumelanin is a common type of melanin pigment, which is found in hair and skin. There are two types of eumelanin, black and brown, which differ by their pattern of polymer bonds. A small amount of black eumelanin in the absence of other pigments causes grey hair, while a small amount of brown eumelanin in the absence of other pigments causes yellow (blond) color hair.

Spectroscopic studies of the biosynthesis of eumelanin showed that it takes place in three chromophoric phases. The first phase corresponds to the formation of the red pigment L-dopachrome (λmax 475 nm) (see L-dopa and L-dopachrome biosynthesis). The second phase corresponds to a purple intermediate, which was designated melanochrome, with a broad absorption maximum at 540 nm, and the third phase is characterized by a general absorption due to eumelanin.

The oxidation of L-dopachrome to melanochrome occurs spontaneously in vitro but has been shown to be under enzymatic control in vivo. L-dopachrome is converted into two compounds - a spontaneous decarboxylation to 5,6-dihydroxyindole, and an enzymatic tautomerization to 5,6-dihydroxyindole-2-carboxylate [PMID 4031539]. Both of these products are then oxidized to quinones, which are polymerized to form melanochrome and eventually eumelanin.

In vertebrates, the pathway involves the activities of three related proteins, all members of the tyrosinase gene family: tyrosinase (HS01248), tyrosinase-related protein 1 (G-11989) and tyrosinase-related protein 2 (G-11991).

The enzymatic activities of tyrosinase and tyrosinase-related protein 2 (L-dopachrome tautomerase) are well established. Tyrosinase is the initial, rate-limiting enzyme of melanogenesis, catalyzing the first two steps from L-tyrosine via L-dopa to dopaquinone, which goes through a series of spontaneous reactions yielding L-dopachrome (see L-dopa and L-dopachrome biosynthesis). Subsequently, the G-11991-encoded L-dopachrome tautomerase converts L-dopachrome into 5,6-dihydroxyindole-2-carboxylate (DHICA).

The role of the third family member, G-11989, is less clear. Despite its structural similarity to Tyr and Dct, the enzymatic function of Tyrp1 is controversial and might be species-specific [PMID 11775055]. A MONOMER-15620 (DHICA oxidase) activity has been demonstrated for the murine G-11989 protein [PMID 8027058, 7813420, 7855068], but in humans HS01248 and not TYRP1 performs this function [PMID 9758418, 11171088]. As Tyr and Tyrp1 are part of the ‘melanogenic complex’ and are known to form heterodimers, it is possible that the main function of human Tyrp1 is to stabilize tyrosinase [PMID 7787879, 9822646, 18042623].

The two products of L-dopachrome oxidation, indole-5,6-quinone and indole-5,6-quinone-2-carboxylate, polymerize to form a mixture of different dimers and trimers, known under the name melanochrome. The polymerization can be induced by the presence of certain metal ions such as Ni2+ or Zn2+, but could also be catalyzed enzymatically by tyrosinase or by peroxidases. Different routes were shown to result in the formation of different compounds. For example, studies using 5,6-dihydroxyindole as substrate found that the predominant product was the 2-2'-linked dimer 2-(5,6-dihydroxy-1H-indol-2-yl)-1H-indole-5,6-diol when metal ions were added, but the 2-4'-linked dimer 2-(5,6-dihydroxy-1H-indol-4-yl)-1H-indole-5,6-diol when tyrosinase was added. When peroxidase was added to the reaction, the 2-4'-linked dimer was still formed, but a third product, the 2-7'-linked dimer 2-(5,6-dihydroxy-1H-indol-7-yl)-1H-indole-5,6-diol was also present. Similarly, when indole-5,6-quinone-2-carboxylate was used as substrate, the predominant product was the 4-4'-linked dimer 4-(2-carboxylato-5,6-dihydroxy-1H-indol-4-yl)-5,6-dihydroxy-1H-indole-2-carboxylate when metal ions were added, but the 4-7'-linked dimer 7-(2-carboxylato-5,6-dihydroxy-1H-indol-4-yl)-5,6-dihydroxy-1H-indole-2-carboxylate when tyrosinase was added.

Defects in TYR result in various forms of albinism. Mutations in TYRP1 in mice result in brown fur, but mutations in the human gene result in a form of oculocutaneous albinism (OCA3).
